1-deoxy-D-xylulose 5-phosphate biosynthesis in Nocardia ninae NBRC 108245

Class: Metabolic intermediate biosynthesis. Proteins placed by automatic annotation (unreviewed entries).

Sub-pathway: 1-deoxy-D-xylulose 5-phosphate from D-glyceraldehyde 3-phosphate and pyruvate
Step 1 of 1: 1-deoxy-D-xylulose-5-phosphate synthase (EC 2.2.1.7). Genes: dxs (NN4_76580, A0A511MRE9)
  D-glyceraldehyde 3-phosphate + pyruvate + H(+) = 1-deoxy-D-xylulose 5-phosphate + CO2 [RHEA:12605]
